Isoquinoline alkaloid biosynthesis in Geobacillus kaustophilus (strain HTA426)
Subsystem of Path2Models BMID000000140432, a genome-scale metabolic model of Geobacillus kaustophilus (strain HTA426). It holds 2 reactions and 2 genes.
The model assigns no subsystems; reactions are grouped by the KEGG pathway of their KEGG reaction, so a group may be only a fragment of its pathway. Arrows are two-way because the pipeline did not curate directions.

1. L-tyrosine:2-oxoglutarate aminotransferase, EC 2.6.1.1, 2.6.1.5, 2.6.1.57, 2.6.1.9
   2-oxoglutarate + L-tyrosine zwitterion ⇌ 3-(4-hydroxyphenyl)pyruvate + L-glutamate  (intracellular)
   Genes: GK2172 or GK2198

2. L-Tyrosine:oxygen oxidoreductase (deaminating), EC 1.4.3.2
   H(+) + H2O + dioxygen + L-tyrosine zwitterion ⇌ H(+) + NH4(+) + 3-(4-hydroxyphenyl)pyruvate + hydrogen peroxide  (intracellular)
   Genes: GK2172 or GK2198

Genes: GK2172, GK2198